Pyridoxine 5'-phosphate biosynthesis in Taeniopygia guttata

Class: Cofactor biosynthesis. Proteins placed by automatic annotation (unreviewed entries).

Sub-pathway: pyridoxine 5'-phosphate from D-erythrose 4-phosphate
Step 3 of 5: phosphoserine transaminase (EC 2.6.1.52). Genes: PSAT1 (H0YYW7)
  O-phospho-L-serine + 2-oxoglutarate = 3-phosphooxypyruvate + L-glutamate [RHEA:14329]

Not placed at a step:
Other members. Genes: PSAT1 (A0A674H8M0)
